A KEGG organism pathway
Organism: Methylovirgula sp. HY1 (Prokaryotes > Bacteria > Alphaproteobacteria > Methylovirgula)
Genes are placed on KEGG's reference pathway by orthology. The organism may not use every step.
Only part of this genome's gene assignments is listed here.

Reaction sequence 1 (genes listed for only part of it)
1. Chorismate => Anthranilate. Chorismate + Ammonia <=> Anthranilate + Pyruvate + H2O (R00985, EC 4.1.3.27). Catalysed by anthranilate synthase component I: trpE (MHY1_00744); anthranilate synthase component II: trpG (MHY1_00750). Alternatively: Chorismate + L-Glutamine <=> Anthranilate + Pyruvate + L-Glutamate (R00986, EC 4.1.3.27). Catalysed by anthranilate synthase component I: trpE; anthranilate synthase component II: trpG.
2. Anthranilate <=> N-(5-Phospho-D-ribosyl)anthranilate. Reaction R01073.
3. N-(5-Phospho-D-ribosyl)anthranilate <=> 1-(2-Carboxyphenylamino)-1-deoxy-D-ribulose 5-phosphate. Reaction R03509.
4. 1-(2-Carboxyphenylamino)-1-deoxy-D-ribulose 5-phosphate <=> Indoleglycerol phosphate. Reaction R03508.
5. Indoleglycerol phosphate <=> L-Tryptophan. L-Serine + Indoleglycerol phosphate <=> L-Tryptophan + D-Glyceraldehyde 3-phosphate + H2O (R02722, EC 4.2.1.20). Catalysed by tryptophan synthase alpha chain: trpA (MHY1_03027).

Reaction sequence 2 (genes listed for only part of it)
1. Phosphoenolpyruvate + D-Erythrose 4-phosphate => 2-Dehydro-3-deoxy-D-arabino-heptonate 7-phosphate. Phosphoenolpyruvate + D-Erythrose 4-phosphate + H2O <=> 2-Dehydro-3-deoxy-D-arabino-heptonate 7-phosphate + Orthophosphate (R01826, EC 2.5.1.54). Catalysed by 3-deoxy-7-phosphoheptulonate synthase: aroH (MHY1_00159).
2. 2-Dehydro-3-deoxy-D-arabino-heptonate 7-phosphate => 3-Dehydroquinate. 2-Dehydro-3-deoxy-D-arabino-heptonate 7-phosphate <=> 3-Dehydroquinate + Orthophosphate (R03083, EC 4.2.3.4). Catalysed by 3-dehydroquinate synthase: aroB (MHY1_02133).
3. 3-Dehydroquinate <=> 3-Dehydroshikimate. 3-Dehydroquinate <=> 3-Dehydroshikimate + H2O (R03084, EC 4.2.1.10). Catalysed by 3-dehydroquinate dehydratase II: yqhS (MHY1_00772).
4. 3-Dehydroshikimate <=> Shikimate. Reaction R02413.
5. Shikimate => Shikimate 3-phosphate. Reaction R02412.
6. Shikimate 3-phosphate <=> 5-O-(1-Carboxyvinyl)-3-phosphoshikimate. Phosphoenolpyruvate + Shikimate 3-phosphate <=> Orthophosphate + 5-O-(1-Carboxyvinyl)-3-phosphoshikimate (R03460, EC 2.5.1.19). Catalysed by 3-phosphoshikimate 1-carboxyvinyltransferase: aroA (MHY1_03009).
7. 5-O-(1-Carboxyvinyl)-3-phosphoshikimate => Chorismate. 5-O-(1-Carboxyvinyl)-3-phosphoshikimate <=> Chorismate + Orthophosphate (R01714, EC 4.2.3.5). Catalysed by chorismate synthase: aroC (MHY1_00260).

Further reactions
  Prephenate => Phenylpyruvate. Prephenate <=> Phenylpyruvate + H2O + CO2 (R01373, EC 4.2.1.51). Catalysed by prephenate dehydratase: pheA (MHY1_01467).
  Phenylpyruvate <=> L-Phenylalanine. L-Phenylalanine + 2-Oxoglutarate <=> Phenylpyruvate + L-Glutamate (R00694, EC 2.6.1.1, 2.6.1.9). Catalysed by aspartate aminotransferase: MHY1_01896; histidinol-phosphate aminotransferase: pat (MHY1_01122), hisC (MHY1_02457).
  Prephenate <=> 3-(4-Hydroxyphenyl)pyruvate. Prephenate + NAD+ <=> 3-(4-Hydroxyphenyl)pyruvate + CO2 + NADH + H+ (R01728, EC 1.3.1.12). Catalysed by cyclohexadieny/prephenate dehydrogenase: tyrA (MHY1_02456).
  3-(4-Hydroxyphenyl)pyruvate <=> L-Tyrosine. L-Tyrosine + 2-Oxoglutarate <=> 3-(4-Hydroxyphenyl)pyruvate + L-Glutamate (R00734, EC 2.6.1.1, 2.6.1.9). Catalysed by aspartate aminotransferase: MHY1_01896; histidinol-phosphate aminotransferase: pat, hisC.
  L-Arogenate => L-Tyrosine. L-Arogenate + NAD+ <=> L-Tyrosine + CO2 + NADH + H+ (R00732, EC 1.3.1.43). Catalysed by cyclohexadieny/prephenate dehydrogenase: tyrA.
  L-Arogenate => L-Phenylalanine. L-Arogenate <=> L-Phenylalanine + H2O + CO2 (R00691, EC 4.2.1.51). Catalysed by prephenate dehydratase: pheA.
  Indoleglycerol phosphate <=> Indole. Indoleglycerol phosphate <=> Indole + D-Glyceraldehyde 3-phosphate (R02340, EC 4.2.1.20). Catalysed by tryptophan synthase alpha chain: trpA.
  Indole => L-Tryptophan. L-Serine + Indole <=> L-Tryptophan + H2O (R00674, EC 4.2.1.20). Catalysed by tryptophan synthase alpha chain: trpA.

Name of this pathway: Phenylalanine, tyrosine and tryptophan biosynthesis - Methylovirgula sp. HY1
KEGG pathway mehy00400
Class: Metabolism > Amino acid metabolism

Modules complete in this genome
  Tryptophan biosynthesis, chorismate => tryptophan (M00023)
